MapMan bin: Protein biosynthesis > ribosome biogenesis > small ribosomal subunit (SSU) > SSU proteome > component RPS15
Species: Triticum dicoccoides
Database: MapMan bin assignment (PLAZA 5.0)
Identifier: 17.1.3.1.16
Parent bin: Protein biosynthesis > ribosome biogenesis > small ribosomal subunit (SSU) > SSU proteome

Genes assigned to this bin (8):
TRIDC1AG048440, TRIDC1BG055080, TRIDC1BG055330, TRIDC2AG034880, TRIDC2BG036900, TRIDC3BG007030, TRIDC5AG063640, TRIDC5BG068210
